Organism: Mus musculus (translated from human by orthology)

Regulation collected from pathway and interaction resources:
- Src (Proto-oncogene tyrosine-protein kinase Src) acts on [this gene product] [PhosphoSite, REACH, RLIMS-P, Sparser, iPTMnet; PMID 19012732, 21513978, 22544307, 28754031]
- Lyn (Tyrosine-protein kinase Lyn) acts on [this gene product] [PhosphoSite, REACH; PMID 21513978, 22544307, 31075141]
- Phosphorylation at Tyr176 by Src [PhosphoSite, REACH, RLIMS-P, Sparser; PMID 19012732, 21513978, 22544307, 28754031]; Lyn [PhosphoSite, REACH; PMID 21513978]
- Binding partners, no direction known: Vapa [HINT, IntAct, Lit-BM-17; PMID 26496610, 33961781, 35271311, 21900206]; Vapb [BioGRID, HINT; PMID 30841933, 33961781, 35271311]; Ywhab [BioGRID, DOMINO, HINT, HPRD, IntAct, Lit-BM-17, SPIKE; PMID 21972092, 15324660, 17353931, 18771726, 33961781, 17145710]; Ywhag [DOMINO, HINT, HPRD, IntAct, Lit-BM-17, SPIKE; PMID 15324660, 17353931, 18771726, 20936779, 17145710]; Ywhaz [HINT, SPIKE; PMID 35271311, 20936779]

Target: Rmdn3
Identifier: Q3UJU9
Protein name: Regulator of microtubule dynamics protein 3